Glycolysis in Butyricicoccus porcorum

Class: Carbohydrate degradation. Proteins placed by automatic annotation (unreviewed entries).

Sub-pathway: D-glyceraldehyde 3-phosphate and glycerone phosphate from D-glucose
Step 2 of 4: glucose-6-phosphate isomerase (EC 5.3.1.9). Genes: pgi (CBW42_07025, A0A252F468)
  alpha-D-glucose 6-phosphate = beta-D-fructose 6-phosphate [RHEA:11816]
Step 3 of 4: diphosphate--fructose-6-phosphate 1-phosphotransferase (EC 2.7.1.90). Genes: pfp (CBW42_05520, A0A252F5L1)
  beta-D-fructose 6-phosphate + diphosphate = beta-D-fructose 1,6-bisphosphate + phosphate + H(+) [RHEA:13613]
Step 3 of 4: 6-phosphofructokinase (EC 2.7.1.11). Genes: pfkA (CBW42_10425, A0A252F2D1), pfkA (CBW42_05835, A0A252F3N8)
  beta-D-fructose 6-phosphate + ATP = beta-D-fructose 1,6-bisphosphate + ADP + H(+) [RHEA:16109]

Sub-pathway: D-glyceraldehyde 3-phosphate from glycerone phosphate
Step 1 of 1: triose-phosphate isomerase (EC 5.3.1.1). Genes: tpiA (CBW42_13165, A0A252F0Z3)
  D-glyceraldehyde 3-phosphate = dihydroxyacetone phosphate [RHEA:18585]

Sub-pathway: pyruvate from D-glyceraldehyde 3-phosphate
Step 2 of 5: phosphoglycerate kinase (EC 2.7.2.3). Genes: pgk (CBW42_13170, A0A252F1C1)
  (2R)-3-phosphoglycerate + ATP = (2R)-3-phospho-glyceroyl phosphate + ADP [RHEA:14801]
Step 3 of 5: phosphoglycerate mutase (2,3-diphosphoglycerate-dependent) (EC 5.4.2.11); phosphoglycerate mutase (2,3-diphosphoglycerate-independent) (EC 5.4.2.12). Genes: gpmI (CBW42_13160, A0A252F169)
  (2R)-2-phosphoglycerate = (2R)-3-phosphoglycerate [RHEA:15901]
Step 4 of 5: phosphopyruvate hydratase (EC 4.2.1.11). Genes: eno (CBW42_13155, A0A252F0R5)
  (2R)-2-phosphoglycerate = phosphoenolpyruvate + H2O [RHEA:10164]
Step 5 of 5: pyruvate kinase (EC 2.7.1.40). Genes: CBW42_04635 (A0A252F576)
  pyruvate + ATP = phosphoenolpyruvate + ADP + H(+) [RHEA:18157]
